Alpha-ribazole biosynthesis in Dongibacter bovis

Class: Nucleoside biosynthesis. Proteins placed by automatic annotation (unreviewed entries).

Sub-pathway: alpha-ribazole from 5,6-dimethylbenzimidazole
Step 1 of 2: nicotinate-nucleotide--dimethylbenzimidazole phosphoribosyltransferase (EC 2.4.2.21). Genes: cobT (HF878_05475, A0A848BD19)
  5,6-dimethylbenzimidazole + nicotinate beta-D-ribonucleotide = alpha-ribazole 5'-phosphate + nicotinate + H(+) [RHEA:11196]
